Chloroalkane and chloroalkene degradation in Tyzzerella nexilis (metagenomic species pangenome msp_0246)
Subsystem of Gut microbiome atlas model msp_0246, a genome-scale metabolic model of Tyzzerella nexilis (metagenomic species pangenome msp_0246). It holds 6 reactions.
The model file names no subsystems; reactions are grouped by the subsystem or pathway that their identifiers have in BiGG, VMH, KEGG or MetaCyc, so a group may be only a fragment of its pathway.

reaction | equation | compartment | EC | gene rule | PMID
Chloroacetaldehyde:NAD+ oxidoreductase | H2O + NAD + 2-Chloroethanal => NADH + 2 H+ + Chloroacetic acid | cytosol | 1.2.1.3 | - | -
rxn06926 | H2O + ATP + H+ + Ethyne + Reducedferredoxin <=> ADP + Phosphate + Ethylene + Oxidizedferredoxin | cytosol | 1.18.6.1 | - | -
trans-3-Chloro-2-propene-1-ol:NAD+ oxidoreductase | NAD + trans-3-Chloro-2-propene-1-ol <=> NADH + H+ + 3-Chloroallyl aldehyde | cytosol | 1.1.1.1 | - | -
rxn03552 | H2O + 3-Chloroallyl aldehyde => 3 H+ + trans-3-Chloroacrylic acid | cytosol | 1.2.1.3 | - | -
cis-3-Chloro-2-propene-1-ol:NAD+ oxidoreductase | NAD + cis-3-Chloro-2-propene-1-ol <=> NADH + H+ + cis-3-Chloroallyl aldehyde | cytosol | 1.1.1.1 | - | -
rxn06890 | H2O + cis-3-Chloroallyl aldehyde => 3 H+ + cis-3-Chloroacrylic acid | cytosol | 1.2.1.3 | - | -